Glycosaminoglycan biosynthesis - heparan sulfate / heparin - Numida meleagris (helmeted guineafowl)
KEGG pathway nmel00534
Organism: Numida meleagris (helmeted guineafowl) (Eukaryotes > Animals > Birds > Galliformes)
Projected from a reference pathway through KEGG orthologs, so not all of it need apply to this organism.
Class: Metabolism > Glycan biosynthesis and metabolism

Heparan sulfate (HS) and heparin (Hep) are glycosaminoglycans with repeating disaccharide units that consist of alternating residues of alpha-D-glucosamine (GlcN) and uronic acid, the latter being either beta-D-glucuronic acid (GlcA) or alpha-L-iduronic acid (IdoA). In these sugar residues, sulfation modification may be performed at various positions. Structural studies show that Hep possesses a higher degree of sulfation than HS. The biosynthesis of HS/Hep occurs with the addition of the first GlcNAc residue by EXTL3 glycosyltransferase after completion of tetrasaccharide linkage region attached to serine residue of a core protein. The chain polymeraization is then catalyzed by EXT1 and EXT2 transferases. As the chain polymerizes, HS/Hep undergoes a series of modification reactions including N-deacetylation, N-sulfation, epimerization, and subsequently O-sulfation. As final products of biosynthesis, HS is present in the form of hepran sulfate proteoglycan (HSPG) whereas Hep exists as a sugar chain without a core protein. The proteoglycan families with HS, as well as CS (chondroitin sulfate), DS (dermatan sulfate), and KS (keratan sulfate), are composed of two main types depending on the subcellular locations: cell membrane and extracellular matrix. HS/Hep has been shown to bind to a variety of molecules, such as growth factors, chemokines, morphogens, and extracellular matrix components.

## Glycosaminoglycan biosynthesis, heparan sulfate backbone (module M00059, complete in this genome)
1) (Gal)2 (GlcA)1 (Xyl)1 (Ser)1 => (Gal)2 (GlcA)1 (GlcNAc)1 (Xyl)1 (Ser)1. UDP-N-acetyl-D-glucosamine + G00157 <=> UDP + G00162 (R05930, EC 2.4.1.223). Catalysed by alpha-1,4-N-acetylglucosaminyltransferase EXTL2: EXTL2 (110402398); alpha-1,4-N-acetylglucosaminyltransferase EXTL3: EXTL3 (110396622).
2) (Gal)2 (GlcA)1 (GlcNAc)1 (Xyl)1 (Ser)1 => (Gal)2 (GlcA)2 (GlcNAc)1 (Xyl)1 (Ser)1. UDP-D-glucuronate + G00162 <=> UDP + G00163 (R05935, EC 2.4.1.225). Catalysed by glucuronyl/N-acetylglucosaminyl transferase EXT1: EXTL1 (110387476), EXT1 (110395119); glucuronyl/N-acetylglucosaminyl transferase EXT2: EXT2 (110401311).
3) (Gal)2 (GlcA)2 (GlcNAc)1 (Xyl)1 (Ser)1 => (Gal)2 (GlcA)2 (GlcNAc)2 (Xyl)1 (Ser)1. UDP-N-acetyl-D-glucosamine + G00163 <=> UDP + G00164 (R05936, EC 2.4.1.224). Catalysed by alpha-1,4-N-acetylglucosaminyltransferase EXTL3: EXTL3.

## Glycosaminoglycan biosynthesis, linkage tetrasaccharide (module M00057, partly present)
1) [Protein]-L-serine => (Xyl)1 (Ser)1. UDP-D-xylose + [Protein]-L-serine <=> UDP + G00154 (R05925, EC 2.4.2.26). Catalysed by protein xylosyltransferase: XYLT1 (110406087), XYLT2 (110407355).
2) (Xyl)1 (Ser)1 => (Gal)1 (Xyl)1 (Ser)1. UDP-D-galactose + G00154 <=> UDP + G00155 (R05926, EC 2.4.1.133). Catalysed by xylosylprotein 4-beta-galactosyltransferase: B4GALT7 (110405386).
3) (Gal)1 (Xyl)1 (Ser)1 => (Gal)2 (Xyl)1 (Ser)1. UDP-D-galactose + G00155 <=> UDP + G00156 (R05927, EC 2.4.1.134). Catalysed by galactosylxylosylprotein 3-beta-galactosyltransferase: B3GALT6 (110408704).
4) (Gal)2 (Xyl)1 (Ser)1 => (Gal)2 (GlcA)1 (Xyl)1 (Ser)1. Reaction R05928. No gene is listed for this step.

## Further reactions
G00164 + UDP-D-glucuronate <=> G00165 + UDP (R10138, EC 2.4.1.225). Catalysed by glucuronyl/N-acetylglucosaminyl transferase EXT1: EXTL1, EXT1; glucuronyl/N-acetylglucosaminyl transferase EXT2: EXT2.
G00165 + UDP-N-acetyl-D-glucosamine <=> G13062 + UDP (R10139, EC 2.4.1.224). Catalysed by glucuronyl/N-acetylglucosaminyl transferase EXT1: EXTL1, EXT1; glucuronyl/N-acetylglucosaminyl transferase EXT2: EXT2.

## Other genes on the map
NDST1 (110405133): bifunctional heparan sulfate N-deacetylase/N-sulfotransferase 1 isoform X1 [K02576; EC 3.5.1.-, 2.8.2.8]
NDST2 (110399307): bifunctional heparan sulfate N-deacetylase/N-sulfotransferase 2 [K02577; EC 3.5.1.-, 2.8.2.8]
110398213: bifunctional heparan sulfate N-deacetylase/N-sulfotransferase 3 [K02578; EC 3.5.1.-, 2.8.2.8]
NDST4 (110398060): bifunctional heparan sulfate N-deacetylase/N-sulfotransferase 4 [K02579; EC 3.5.1.-, 2.8.2.8]
GLCE (110403606): D-glucuronyl C5-epimerase isoform X1 [K01793; EC 5.1.3.17]
HS2ST1 (110402504): heparan sulfate 2-O-sulfotransferase 1 [K02513; EC 2.8.2.-]
HS6ST1 (110397487): heparan-sulfate 6-O-sulfotransferase 1 [K02514; EC 2.8.2.-]
HS6ST2 (110403193): heparan-sulfate 6-O-sulfotransferase 2 [K08102; EC 2.8.2.-]
HS6ST3 (110401372): heparan-sulfate 6-O-sulfotransferase 3 [K08103; EC 2.8.2.-]
HS3ST1 (110398244): heparan sulfate glucosamine 3-O-sulfotransferase 1 [K01024; EC 2.8.2.23]
110399950: heparan sulfate glucosamine 3-O-sulfotransferase 1-like [K01024; EC 2.8.2.23]
HS3ST2 (110406058): heparan sulfate glucosamine 3-O-sulfotransferase 2 [K07808; EC 2.8.2.29]
HS3ST3A1 (110407400): heparan sulfate glucosamine 3-O-sulfotransferase 3A1 [K07809; EC 2.8.2.30]
110407480: heparan sulfate glucosamine 3-O-sulfotransferase 3B1-like [K07809; EC 2.8.2.30]
HS3ST5 (110396209): heparan sulfate glucosamine 3-O-sulfotransferase 5 [K08104; EC 2.8.2.23]

## Modules complete in this genome
Glycosaminoglycan biosynthesis, heparan sulfate backbone (M00059)
